Nucleotide excision repair - Mesomycoplasma flocculare
KEGG pathway mfq03420
Organism: Mesomycoplasma flocculare (Prokaryotes > Bacteria > Mycoplasmatota > Mesomycoplasma)
The steps and any description are KEGG's general ones. This genome's genes are matched to them by orthology.
Class: Genetic Information Processing > Replication and repair

## Genes
* ligA (MYF_01905): DNA ligase (NAD+) [K01972; EC 6.5.1.2]
* pcrA (MYF_02080): ATP-dependent DNA helicase UvrD/PcrA/SRS2 [K03657; EC 5.6.2.4]
* uvrA (MYF_00490): excinuclease ABC subunit A [K03701]
* uvrB (MYF_03110): excinuclease ABC subunit B [K03702]
* uvrC (MYF_00305): excinuclease ABC subunit C [K03703]
